Organism: Rattus norvegicus (translated from human by orthology)

Regulation collected from pathway and interaction resources:
- A0A0G2JSI8 regulates transcription of [this gene product] [HTRIdb; PMID 20610535]
- Foxp3 regulates transcription of [this gene product] [HTRIdb; PMID 20554955]

Target: Smim14
Identifier: Q498C7
Protein name: Small integral membrane protein 14